Organism: Paludibacterium purpuratum. Proteins placed by automatic annotation (unreviewed entries).

Sub-pathway: sn-glycerol 3-phosphate from glycerol
Step 1 of 1: glycerol kinase (EC 2.7.1.30). Genes: glpK (DFP86_10688, A0A4V3DV79)
  glycerol + ATP = sn-glycerol 3-phosphate + ADP + H(+) [RHEA:21644]

Pathway: glycerol degradation via glycerol kinase pathway (polyol metabolism) in Paludibacterium purpuratum.
